Organism: Ketogulonicigenium vulgare WSH-001. Proteins placed by automatic annotation (unreviewed entries).

Sub-pathway: (S)-tetrahydrodipicolinate from L-aspartate
Step 1 of 4: aspartate kinase (EC 2.7.2.4). Genes: KVU_2518 (F9Y871)
  L-aspartate + ATP = 4-phospho-L-aspartate + ADP [RHEA:23776]
Step 2 of 4: aspartate-semialdehyde dehydrogenase (EC 1.2.1.11). Genes: asd (KVU_0030, F9Y7Q3)
  L-aspartate 4-semialdehyde + phosphate + NADP(+) = 4-phospho-L-aspartate + NADPH + H(+) [RHEA:24284]
Step 3 of 4: 4-hydroxy-tetrahydrodipicolinate synthase (EC 4.3.3.7). Genes: dapA (KVU_0072, F9Y7U5)
  L-aspartate 4-semialdehyde + pyruvate = (2S,4S)-4-hydroxy-2,3,4,5-tetrahydrodipicolinate + H2O + H(+) [RHEA:34171]

Sub-pathway: LL-2,6-diaminopimelate from (S)-tetrahydrodipicolinate (succinylase route)
Step 1 of 3: 2,3,4,5-tetrahydropyridine-2,6-dicarboxylate N-succinyltransferase (EC 2.3.1.117). Genes: dapD (KVU_2136, F9Y5Q0)
  (S)-2,3,4,5-tetrahydrodipicolinate + succinyl-CoA + H2O = (S)-2-succinylamino-6-oxoheptanedioate + CoA [RHEA:17325]
Step 3 of 3: succinyl-diaminopimelate desuccinylase (EC 3.5.1.18). Genes: dapE (KVU_2133, F9Y5P7)
  N-succinyl-(2S,6S)-2,6-diaminopimelate + H2O = (2S,6S)-2,6-diaminopimelate + succinate [RHEA:22608]

Sub-pathway: DL-2,6-diaminopimelate from LL-2,6-diaminopimelate
Step 1 of 1: diaminopimelate epimerase (EC 5.1.1.7). Genes: dapF (KVU_2500, F9Y853)
  (2S,6S)-2,6-diaminopimelate = meso-2,6-diaminopimelate [RHEA:15393]

Sub-pathway: L-lysine from DL-2,6-diaminopimelate
Step 1 of 1: diaminopimelate decarboxylase (EC 4.1.1.20). Genes: lysA (KVU_0149, F9Y8H9)
  meso-2,6-diaminopimelate + H(+) = L-lysine + CO2 [RHEA:15101]

Pathway: L-lysine biosynthesis via DAP pathway (amino-acid biosynthesis) in Ketogulonicigenium vulgare WSH-001.
